EMBL GEMs Sediminibacillus halophilus CGMCC 1 6199: Folate Metabolism
Organism: Sediminibacillus halophilus CGMCC 1 6199
8 reactions and 9 genes.
The model file names no subsystems; reactions are grouped by the subsystem or pathway that their identifiers have in BiGG, VMH, KEGG or MetaCyc, so a group may be only a fragment of its pathway.

- 2-Amino-4-hydroxy-6-(erythro-1,2,3-trihydroxypropyl)dihydropteridine triphosphate + 3 H2O => Dihydroneopterin + 2 H+ + 3 Phosphate in the cytosol. Alkaline phosphatase  Dihydroneopterin (EC 3.1.3.1), encoded by WP_074598036.1.
- 7,8-Dihydrofolate + NADP+ <=> NADPH + Folate in the cytosol. Dihydrofolate reductase, encoded by WP_074597189.1.
- Glycolaldehyde + H2O + NAD+ => Glycolate + 2 H+ + NADH in the cytosol. Glycolaldehyde dehydrogenase (EC 1.2.1.21), encoded by WP_074600139.1 or WP_074600142.1 or WP_074600553.1.
- ATP + 2 Amino 4 hydroxy 6 hydroxymethyl 7 8 dihydropteridine => AMP + H+ + 2 Amino 4 hydroxy 6 hydroxymethyl 7 8 dihydropteridine diphosphate in the cytosol. 2-amino-4-hydroxy-6-hydroxymethyldihydropteridine diphosphokinase, encoded by WP_074601159.1.
- 4-Aminobenzoate + 2 Amino 4 hydroxy 6 hydroxymethyl 7 8 dihydropteridine diphosphate => Dihydropteroate + Diphosphate in the cytosol. Dihydropteroate synthase (EC 2.5.1.15), encoded by WP_074601161.1.
- 5,10-Methylenetetrahydrofolate + NADP+ <=> 5,10-Methenyltetrahydrofolate + NADPH in the cytosol. Methylenetetrahydrofolate dehydrogenase (NADP) (EC 1.5.1.5), encoded by WP_074596998.1.
- H2O + 5,10-Methenyltetrahydrofolate <=> 10-Formyltetrahydrofolate + H+ in the cytosol. Methenyltetrahydrofolate cyclohydrolase (EC 3.5.4.9), encoded by WP_074596998.1.
- 10-Formyltetrahydrofolate + H2O => Formate + H+ + 5,6,7,8-Tetrahydrofolate in the cytosol. Formyltetrahydrofolate deformylase (EC 3.5.1.10), encoded by WP_074599619.1.